MapMan bin: Nucleotide metabolism > purines
Species: Aquilegia oxysepala
Database: MapMan bin assignment (PLAZA 5.0)
Identifier: 6.1
Parent bin: Nucleotide metabolism
Child terms with annotated genes: Nucleotide metabolism > purines > ribonucleotide (RN) anabolism (15); Nucleotide metabolism > purines > GMP biosynthesis (7); Nucleotide metabolism > purines > salvage pathway (6); Nucleotide metabolism > purines > phosphotransfers (9); Nucleotide metabolism > purines > catabolism (13); Nucleotide metabolism > purines > extracellular ATP (8)

Nucleotide metabolism > purines > ribonucleotide (RN) anabolism (15):
Aqoxy1G00556, Aqoxy1G00182, Aqoxy3G02042, Aqoxy6G02795, Aqoxy5G02953, Aqoxy1G03089, Aqoxy6G01396, Aqoxy4G01990, Aqoxy4G03079, Aqoxy7G03349, Aqoxy1G01816, Aqoxy5G00145, Aqoxy5G04041, Aqoxy3G00172, Aqoxy7G03423

Nucleotide metabolism > purines > GMP biosynthesis (7):
Aqoxy1G03635 Aqoxy2G00246 Aqoxy2G00848 Aqoxy2G03117 Aqoxy3G03243 Aqoxy4G02500 Aqoxy7G00313

Nucleotide metabolism > purines > salvage pathway (6):
Aqoxy1G01203, Aqoxy5G02008, Aqoxy6G02692, Aqoxy6G02708, Aqoxy7G00732, Aqoxy7G03642

Nucleotide metabolism > purines > phosphotransfers (9):
Aqoxy7G02296, Aqoxy3G01488, Aqoxy5G02631, Aqoxy2G00194, Aqoxy5G03471, Aqoxy4G03160, Aqoxy3G01479, Aqoxy7G00162, Aqoxy2G01887

Nucleotide metabolism > purines > catabolism (13):
Aqoxy1G00274, Aqoxy1G00667, Aqoxy1G01392, Aqoxy1G02519, Aqoxy2G02473, Aqoxy2G03568, Aqoxy2G04184, Aqoxy3G02409, Aqoxy3G02437, Aqoxy4G02818, Aqoxy5G01636, Aqoxy5G02622, Aqoxy5G02839

Nucleotide metabolism > purines > extracellular ATP (8):
Aqoxy2G02183 Aqoxy2G03174 Aqoxy3G03385 Aqoxy3G03388 Aqoxy4G02355 Aqoxy5G03593 Aqoxy6G01493 Aqoxy7G04023
